L-arginine biosynthesis in Mesocricetus auratus

Class: Amino-acid biosynthesis. Proteins placed by automatic annotation (unreviewed entries).

Sub-pathway: L-arginine from L-ornithine and carbamoyl phosphate
Step 2 of 3: argininosuccinate synthase (EC 6.3.4.5). Genes: Ass1 (A0A1U7R1K1)
  L-citrulline + L-aspartate + ATP = 2-(N(omega)-L-arginino)succinate + AMP + diphosphate + H(+) [RHEA:10932]
Step 3 of 3: argininosuccinate lyase (EC 4.3.2.1). Genes: Asl (A0A1U7QT98)
  2-(N(omega)-L-arginino)succinate = fumarate + L-arginine [RHEA:24020]
